Sulfur metabolism - Citrus x clementina (clementine)
KEGG pathway cic00920
Organism: Citrus x clementina (clementine) (Eukaryotes > Plants > Eudicots > Rue family)
Genes are placed on KEGG's reference pathway by orthology. The organism may not use every step.
Class: Metabolism > Energy metabolism

[Assimilatory sulfate reduction, plants, sulfate => H2S (module M00987, complete in this genome)]
1) Sulfate <=> Adenylyl sulfate. ATP + Sulfate <=> Diphosphate + Adenylyl sulfate (R00529, EC 2.7.7.4). Catalysed by 3'-phosphoadenosine 5'-phosphosulfate synthase: CICLE_v10001007mg, CICLE_v10004927mg.
2) Adenylyl sulfate => Sulfite. AMP + Sulfite + Glutathione disulfide <=> Adenylyl sulfate + 2 Glutathione (R05717, EC 1.8.4.9). Catalysed by adenylyl-sulfate reductase (glutathione): CICLE_v10015162mg, CICLE_v10010222mg.
3) Sulfite <=> Hydrogen sulfide. Hydrogen sulfide + 6 Oxidized ferredoxin + 3 H2O <=> Sulfite + 6 Reduced ferredoxin + 6 H+ (R00859, EC 1.8.7.1). Catalysed by sulfite reductase (ferredoxin): CICLE_v10014382mg.

[Cysteine biosynthesis, serine => cysteine (module M00021, complete in this genome)]
1) L-Serine => O-Acetyl-L-serine. L-Serine + Acetyl-CoA <=> O-Acetyl-L-serine + CoA (R00586, EC 2.3.1.30). Catalysed by serine O-acetyltransferase: CICLE_v10009063mg, CICLE_v10008523mg.
2) O-Acetyl-L-serine + Hydrogen sulfide => L-Cysteine. O-Acetyl-L-serine + Hydrogen sulfide <=> L-Cysteine + Acetate (R00897, EC 2.5.1.47). Catalysed by cysteine synthase: CICLE_v10020519mg, CICLE_v10003488mg, CICLE_v10005422mg, CICLE_v10008354mg, CICLE_v10002218mg, CICLE_v10001821mg, CICLE_v10001835mg, CICLE_v10001793mg, CICLE_v10003223mg; L-3-cyanoalanine synthase/ cysteine synthase: CICLE_v10020662mg.

[Further reactions]
  Adenylyl sulfate => 3'-Phosphoadenylyl sulfate. ATP + Adenylyl sulfate <=> ADP + 3'-Phosphoadenylyl sulfate (R00509, EC 2.7.1.25). Catalysed by adenylylsulfate kinase: CICLE_v10022273mg, CICLE_v10026239mg; 3'-phosphoadenosine 5'-phosphosulfate synthase: CICLE_v10001007mg, CICLE_v10004927mg.
  Sulfate <=> Adenylyl sulfate. ADP + Sulfate <=> Orthophosphate + Adenylyl sulfate (R00530, EC 2.7.7.5). Catalysed by sulfate adenylyltransferase (ADP) / adenylylsulfatase: CICLE_v10022693mg.
  Adenylyl sulfate => Sulfate. Adenylyl sulfate + H2O <=> AMP + Sulfate (R00531, EC 3.6.2.1). Catalysed by sulfate adenylyltransferase (ADP) / adenylylsulfatase: CICLE_v10022693mg.
  3'-Phosphoadenylyl sulfate => Adenylyl sulfate. 3'-Phosphoadenylyl sulfate + H2O <=> Adenylyl sulfate + Orthophosphate (R00508, EC 3.1.3.7). Catalysed by 3'(2'), 5'-bisphosphate nucleotidase: CICLE_v10015112mg, CICLE_v10008644mg, CICLE_v10015399mg.
  Sulfite => Sulfate. Sulfite + Oxygen + H2O <=> Sulfate + Hydrogen peroxide (R00533, EC 1.8.3.1). Catalysed by sulfite oxidase: CICLE_v10015526mg.
  O-Succinyl-L-homoserine + Hydrogen sulfide => Succinate + L-Homocysteine. O-Succinyl-L-homoserine + Hydrogen sulfide <=> L-Homocysteine + Succinate (R01288, EC 2.5.1.48). Catalysed by cystathionine gamma-synthase: CICLE_v10011434mg.
  S-Sulfanylglutathione => Sulfite. S-Sulfanylglutathione + Oxygen + H2O <=> Glutathione + Sulfite (R08678, EC 1.13.11.18). Catalysed by sulfur dioxygenase: CICLE_v10021343mg.
  Methanethiol => Hydrogen sulfide. Methanethiol + Oxygen + H2O <=> Hydrogen sulfide + Formaldehyde + Hydrogen peroxide (R01851, EC 1.8.3.4). Catalysed by methanethiol oxidase: CICLE_v10004848mg.
  Thiosulfate => Sulfite. Thiosulfate + Cyanide ion <=> Sulfite + Thiocyanate (R01931, EC 2.8.1.1). Catalysed by thiosulfate/3-mercaptopyruvate sulfurtransferase: CICLE_v10005196mg.

[Modules complete in this genome]
  Cysteine biosynthesis, serine => cysteine (M00021)
  Assimilatory sulfate reduction, plants, sulfate => H2S (M00987)
